# Thyroid hormone synthesis - Myotis brandtii (Brandt's bat)
KEGG pathway myb04918
Organism: Myotis brandtii (Brandt's bat) (Eukaryotes > Animals > Mammals > Chiroptera)
Derived from the reference map by orthology, which does not show that the pathway is active here.
Class: Organismal Systems > Endocrine system

Interactions and regulation (reference wiring, genes placed by orthology)
  Key: -> activation, -| inhibition, => induced expression, =| repressed expression, --- binding, -+- dissociation, ..> indirect effect, -/- lost interaction, ... state change.
  TSHB/CGA -> TSHR
  TSHR -> 102252262 [GNAS]/102255448 [GNAS]; GNAQ
  GNAQ -> PLCB3 group (PLCB3, PLCB1, PLCB4, PLCB2)
  PLCB3 group -> Diacylglycerol; D-myo-Inositol 1,4,5-trisphosphate
  D-myo-Inositol 1,4,5-trisphosphate -> ITPR1/ITPR2/ITPR3
  Diacylglycerol -> PRKCA/PRKCB/PRKCG
  PRKCA/PRKCB/PRKCG -> PAX8; CREB1 group (CREB1, ATF2, ATF4, CREB3, CREB3L1, CREB3L2, CREB3L3, CREB3L4, CREB5, ATF6B)
  CREB1 group => TG
  PAX8 => TG
  102252262 [GNAS]/102255448 [GNAS] -> ADCY1 group (ADCY1, ADCY2, ADCY3, ADCY4, ADCY5, ADCY6, ADCY7, ADCY8, ADCY9)
  ADCY1 group -> 3',5'-Cyclic AMP
  3',5'-Cyclic AMP -> PRKACB/PRKACA
  PRKACB/PRKACA -> PAX8; CREB1 group
  ASGR1/ASGR2 --- TG
  DUOXA2 -> DUOX2/DUOX1
  3-Iodo-L-tyrosine --- TG
  3,5-Diiodo-L-tyrosine --- TG
  Triiodothyronine --- TG
  Thyroxine --- TG
  LRP2 --- TG

Genes
  GSR (102255675): glutathione-disulfide reductase [K00383; EC 1.8.1.7]
  TPO (102261673): thyroid peroxidase [K00431; EC 1.11.1.8]
  GPX3 (102238900): glutathione peroxidase 3 [K00432; EC 1.11.1.9]
  GPX1 (102244021): glutathione peroxidase 1 [K00432; EC 1.11.1.9]
  GPX5 (102251412): epididymal secretory glutathione peroxidase [K00432; EC 1.11.1.9]
  102255417: glutathione peroxidase 1 [K00432; EC 1.11.1.9]
  GPX8 (102257119): glutathione peroxidase 8 (putative) [K00432; EC 1.11.1.9]
  GPX2 (102263947): glutathione peroxidase 2 [K00432; EC 1.11.1.9]
  GPX7 (102264145): glutathione peroxidase 7 [K00432; EC 1.11.1.9]
  ATP1A3 (102242637): ATPase Na+/K+ transporting subunit alpha 3 [K01539; EC 7.2.2.13]
  ATP1A1 (102243691): ATPase Na+/K+ transporting subunit alpha 1 [K01539; EC 7.2.2.13]
  ATP1A4 (102243972): ATPase Na+/K+ transporting subunit alpha 4 [K01539; EC 7.2.2.13]
  ATP1A2 (102244267): ATPase Na+/K+ transporting subunit alpha 2 [K01539; EC 7.2.2.13]
  ATP1B4 (102243046): ATPase Na+/K+ transporting family member beta 4 [K01540]
  ATP1B3 (102244043): ATPase Na+/K+ transporting subunit beta 3 [K01540]
  ATP1B1 (102245478): ATPase Na+/K+ transporting subunit beta 1 [K01540]
  PRKCA (102260557): protein kinase C alpha [K02677; EC 2.7.11.13]
  TSHR (102247607): thyroid stimulating hormone receptor [K04249]
  PRKACB (102244919): protein kinase cAMP-activated catalytic subunit beta [K04345; EC 2.7.11.11]
  PRKACA (102252927): protein kinase cAMP-activated catalytic subunit alpha [K04345; EC 2.7.11.11]
  ATF4 (102238786): activating transcription factor 4 [K04374]
  ATF2 (102241887): activating transcription factor 2 [K04450]
  102252262: guanine nucleotide-binding protein G(s) subunit alpha isoforms short [K04632]
  102255448: neuroendocrine secretory protein 55 [K04632]
  GNAQ (102247263): G protein subunit alpha q [K04634]
  ITPR1 (102262150): inositol 1,4,5-trisphosphate receptor type 1 [K04958]
  ITPR2 (102256216): inositol 1,4,5-trisphosphate receptor type 2 [K04959]
  ITPR3 (102241889): inositol 1,4,5-trisphosphate receptor type 3 [K04960]
  TSHB (102247015): thyroid stimulating hormone beta [K05251]
  PLCB3 (102238655): phospholipase C beta 3 [K05858; EC 3.1.4.11]
  PLCB1 (102240650): phospholipase C beta 1 [K05858; EC 3.1.4.11]
  PLCB4 (102241255): phospholipase C beta 4 [K05858; EC 3.1.4.11]
  PLCB2 (102254054): phospholipase C beta 2 [K05858; EC 3.1.4.11]
  CREB1 (102246867): cAMP responsive element binding protein 1 [K05870]
  LRP2 (102251450): LDL receptor related protein 2 [K06233]
  ADCY1 (102257679): adenylate cyclase 1 [K08041; EC 4.6.1.1]
  ADCY2 (102260356): adenylate cyclase 2 [K08042; EC 4.6.1.1]
  ADCY3 (102261014): adenylate cyclase 3 [K08043; EC 4.6.1.1]
  ADCY4 (102247996): adenylate cyclase 4 [K08044; EC 4.6.1.1]
  ADCY5 (102257731): adenylate cyclase 5 [K08045; EC 4.6.1.1]
  ADCY6 (102248773): adenylate cyclase 6 [K08046; EC 4.6.1.1]
  ADCY7 (102253549): adenylate cyclase 7 [K08047; EC 4.6.1.1]
  ADCY8 (102249345): adenylate cyclase 8 [K08048; EC 4.6.1.1]
  ADCY9 (102248953): adenylate cyclase 9 [K08049; EC 4.6.1.1]
  CANX (102257392): calnexin [K08054]
  CGA (102239335): glycoprotein hormones, alpha polypeptide [K08522]
  CREB5 (102240701): cAMP responsive element binding protein 5 [K09047]
  CREB3 (102241829): cAMP responsive element binding protein 3 [K09048]
  CREB3L1 (102244833): cAMP responsive element binding protein 3 like 1 [K09048]
  CREB3L2 (102245296): cAMP responsive element binding protein 3 like 2 [K09048]
  CREB3L3 (102251355): cAMP responsive element binding protein 3 like 3 [K09048]
  CREB3L4 (102258024): cAMP responsive element binding protein 3 like 4 [K09048]
  ATF6B (102261840): activating transcription factor 6 beta [K09049]
  PAX8 (102245803): paired box 8 [K09293]
  NKX2-1 (102258416): NK2 homeobox 1 [K09342]
  HSP90B1 (102244916): heat shock protein 90 beta family member 1 [K09487]
  HSPA5 (102251472): heat shock protein family A (Hsp70) member 5 [K09490; EC 5.6.1.10]
  PDIA4 (102254954): protein disulfide isomerase family A member 4 [K09582; EC 5.3.4.1]
  ASGR1 (102263665): asialoglycoprotein receptor 1 [K10063]
  ASGR2 (102256437): asialoglycoprotein receptor 2 [K10064]
  TG (102252416): thyroglobulin [K10809]
  DUOX2 (102242003): dual oxidase 2 [K13411; EC 1.6.3.1, 1.11.1.-]
  DUOX1 (102252627): dual oxidase 1 [K13411; EC 1.6.3.1, 1.11.1.-]
  SLC5A5 (102254314): solute carrier family 5 member 5 [K14385]
  SLC26A4 (102255436): solute carrier family 26 member 4 [K14702]
  ALB (102244653): albumin [K16141]
  102244948: serum albumin [K16141]
  102247390: serum albumin [K16141]
  IYD (102251589): iodotyrosine deiodinase [K17231; EC 1.21.1.1]
  DUOXA2 (102252928): dual oxidase maturation factor 2 [K17232]
  PRKCB (102243136): protein kinase C beta [K19662; EC 2.7.11.13]
  PRKCG (102249897): protein kinase C gamma [K19663; EC 2.7.11.13]
  TTR (102257848): transthyretin [K20731]
  SERPINA7 (102243641): serpin family A member 7 [K20734]
